MapMan bin: Carbohydrate metabolism > nucleotide sugar biosynthesis > UDP-N-acetylglucosamine biosynthesis > salvage biosynthesis
Species: Lonicera japonica
Database: MapMan bin assignment (PLAZA 5.0)
Identifier: 3.13.9.2
Parent bin: Carbohydrate metabolism > nucleotide sugar biosynthesis > UDP-N-acetylglucosamine biosynthesis
Child terms with annotated genes: Carbohydrate metabolism > nucleotide sugar biosynthesis > UDP-N-acetylglucosamine biosynthesis > salvage biosynthesis > N-acetylglucosamine kinase (2)

Carbohydrate metabolism > nucleotide sugar biosynthesis > UDP-N-acetylglucosamine biosynthesis > salvage biosynthesis > N-acetylglucosamine kinase (2):
Lj1A584G30, Lj2A329G54
